A KEGG organism pathway
Organism: Alteromonas macleodii English Channel 673 (Prokaryotes > Bacteria > other Gammaproteobacteria > Alteromonas)
Derived from the reference map by orthology, which does not show that the pathway is active here.

[Reaction sequence 1]
Step 1: Acetyl-CoA + Oxaloacetate <=> Citrate. Citrate + CoA <=> Acetyl-CoA + H2O + Oxaloacetate (R00351, EC 2.3.3.1, 2.3.3.5). Catalysed by citrate synthase: AMEC673_09410; 2-methylcitrate synthase: AMEC673_15050.
Step 2: Citrate <=> Isocitrate. Citrate <=> cis-Aconitate + H2O (R01325, EC 4.2.1.3). Catalysed by aconitate hydratase: AMEC673_01445; aconitate hydratase 2 / 2-methylisocitrate dehydratase: AMEC673_03325, AMEC673_03350. Then: Isocitrate <=> cis-Aconitate + H2O (R01900, EC 4.2.1.3). Catalysed by aconitate hydratase: AMEC673_01445; aconitate hydratase 2 / 2-methylisocitrate dehydratase: AMEC673_03325, AMEC673_03350. Alternatively: Citrate <=> Isocitrate (R01324, EC 4.2.1.3). Catalysed by aconitate hydratase: AMEC673_01445; aconitate hydratase 2 / 2-methylisocitrate dehydratase: AMEC673_03325, AMEC673_03350.
Step 3: Isocitrate => 2-Oxoglutarate. Isocitrate + NADP+ <=> Oxalosuccinate + NADPH + H+ (R01899, EC 1.1.1.42). Catalysed by isocitrate dehydrogenase: AMEC673_08570. Then: Oxalosuccinate <=> 2-Oxoglutarate + CO2 (R00268, EC 1.1.1.42). Catalysed by isocitrate dehydrogenase: AMEC673_08570. Alternatively: Isocitrate + NADP+ <=> 2-Oxoglutarate + CO2 + NADPH + H+ (R00267, EC 1.1.1.42). Catalysed by isocitrate dehydrogenase: AMEC673_08570. Alternatively: Isocitrate + NAD+ <=> 2-Oxoglutarate + CO2 + NADH + H+ (R00709, EC 1.1.1.41). Catalysed by isocitrate dehydrogenase (NAD+): AMEC673_04470.
Step 4: 2-Oxoglutarate + Enzyme N6-(lipoyl)lysine => [Dihydrolipoyllysine-residue succinyltransferase] S-succinyldihydrolipoyllysine. 2-Oxoglutarate + Thiamin diphosphate <=> 3-Carboxy-1-hydroxypropyl-ThPP + CO2 (R00621, EC 1.2.4.2). Catalysed by 2-oxoglutarate dehydrogenase E1 component: sucA (AMEC673_09435). Then: 3-Carboxy-1-hydroxypropyl-ThPP + Enzyme N6-(lipoyl)lysine <=> [Dihydrolipoyllysine-residue succinyltransferase] S-succinyldihydrolipoyllysine + Thiamin diphosphate (R03316, EC 1.2.4.2). Catalysed by 2-oxoglutarate dehydrogenase E1 component: sucA. Alternatively: 2-Oxoglutarate + Enzyme N6-(lipoyl)lysine <=> [Dihydrolipoyllysine-residue succinyltransferase] S-succinyldihydrolipoyllysine + CO2 (R01700, EC 1.2.4.2). Catalysed by 2-oxoglutarate dehydrogenase E1 component: sucA.
Step 5: [Dihydrolipoyllysine-residue succinyltransferase] S-succinyldihydrolipoyllysine <=> Succinyl-CoA + Enzyme N6-(dihydrolipoyl)lysine. Succinyl-CoA + Enzyme N6-(dihydrolipoyl)lysine <=> CoA + [Dihydrolipoyllysine-residue succinyltransferase] S-succinyldihydrolipoyllysine (R02570, EC 2.3.1.61). Catalysed by 2-oxoglutarate dehydrogenase E2 component (dihydrolipoamide succinyltransferase): AMEC673_09440.
Step 6: Enzyme N6-(dihydrolipoyl)lysine <=> Enzyme N6-(lipoyl)lysine. Enzyme N6-(dihydrolipoyl)lysine + NAD+ <=> Enzyme N6-(lipoyl)lysine + NADH + H+ (R07618, EC 1.8.1.4). Catalysed by dihydrolipoyl dehydrogenase: AMEC673_14340.
Step 7: Succinyl-CoA <=> Succinate. ATP + Succinate + CoA <=> ADP + Orthophosphate + Succinyl-CoA (R00405, EC 6.2.1.5). Catalysed by succinyl-CoA synthetase alpha subunit: AMEC673_09450; succinyl-CoA synthetase beta subunit: AMEC673_09445.
Step 8: Succinate <=> Fumarate. Quinone + Succinate <=> Hydroquinone + Fumarate (R02164, EC 1.3.5.1). Catalysed by succinate dehydrogenase flavoprotein subunit: sdhA (AMEC673_09425); succinate dehydrogenase iron-sulfur subunit: AMEC673_09430; succinate dehydrogenase cytochrome b subunit: AMEC673_09415; succinate dehydrogenase membrane anchor subunit: AMEC673_09420.
Step 9: Fumarate <=> (S)-Malate. (S)-Malate <=> Fumarate + H2O (R01082, EC 4.2.1.2). Catalysed by fumarate hydratase, class I: AMEC673_09760; fumarate hydratase, class II: AMEC673_15255.
Step 10: (S)-Malate <=> Oxaloacetate. (S)-Malate + NAD+ <=> Oxaloacetate + NADH + H+ (R00342, EC 1.1.1.37). Catalysed by malate dehydrogenase: AMEC673_16555.

[Reaction sequence 2]
Step 1: Pyruvate + Thiamin diphosphate => 2-(alpha-Hydroxyethyl)thiamine diphosphate. Pyruvate + Thiamin diphosphate <=> 2-(alpha-Hydroxyethyl)thiamine diphosphate + CO2 (R00014, EC 1.2.4.1). Catalysed by pyruvate dehydrogenase E1 component: aceE (AMEC673_14350).
Step 2: 2-(alpha-Hydroxyethyl)thiamine diphosphate + Enzyme N6-(lipoyl)lysine <=> [Dihydrolipoyllysine-residue acetyltransferase] S-acetyldihydrolipoyllysine + Thiamin diphosphate (R03270, EC 1.2.4.1). Catalysed by pyruvate dehydrogenase E1 component: aceE.
Step 3: [Dihydrolipoyllysine-residue acetyltransferase] S-acetyldihydrolipoyllysine <=> Acetyl-CoA + Enzyme N6-(dihydrolipoyl)lysine. Acetyl-CoA + Enzyme N6-(dihydrolipoyl)lysine <=> CoA + [Dihydrolipoyllysine-residue acetyltransferase] S-acetyldihydrolipoyllysine (R02569, EC 2.3.1.12). Catalysed by pyruvate dehydrogenase E2 component (dihydrolipoyllysine-residue acetyltransferase): AMEC673_14345.
- Alternative to steps 1-3: Pyruvate => Acetyl-CoA. Pyruvate + CoA + NAD+ <=> Acetyl-CoA + CO2 + NADH + H+ (R00209, EC 1.2.1.104). Catalysed by pyruvate dehydrogenase E1 component: aceE; dihydrolipoyl dehydrogenase: AMEC673_14340; pyruvate dehydrogenase E2 component (dihydrolipoyllysine-residue acetyltransferase): AMEC673_14345.
Step 4: Enzyme N6-(dihydrolipoyl)lysine <=> Enzyme N6-(lipoyl)lysine. Reaction R07618 (AMEC673_14340), as in step 6 of reaction sequence 1.

[Further reactions]
- Oxaloacetate => Phosphoenolpyruvate. ATP + Oxaloacetate <=> ADP + Phosphoenolpyruvate + CO2 (R00341, EC 4.1.1.49). Catalysed by phosphoenolpyruvate carboxykinase (ATP): AMEC673_18915.

[Compounds on the reference map, across all species]
Pyruvate; Acetyl-CoA; 2-Oxoglutarate; Oxaloacetate; Succinate; Thiamin diphosphate; Phosphoenolpyruvate; Succinyl-CoA; Fumarate; (S)-Malate; Citrate; Isocitrate; cis-Aconitate; 2-(alpha-Hydroxyethyl)thiamine diphosphate; Oxalosuccinate; 3-Carboxy-1-hydroxypropyl-ThPP; Enzyme N6-(lipoyl)lysine; Enzyme N6-(dihydrolipoyl)lysine; [Dihydrolipoyllysine-residue succinyltransferase] S-succinyldihydrolipoyllysine; [Dihydrolipoyllysine-residue acetyltransferase] S-acetyldihydrolipoyllysine

Name of this pathway: Citrate cycle (TCA cycle) - Alteromonas macleodii English Channel 673
KEGG pathway amg00020
Class: Metabolism > Carbohydrate metabolism

The citrate cycle (TCA cycle, Krebs cycle) is an important aerobic pathway for the final steps of the oxidation of carbohydrates and fatty acids. The cycle starts with acetyl-CoA, the activated form of acetate, derived from glycolysis and pyruvate oxidation for carbohydrates and from beta oxidation of fatty acids. The two-carbon acetyl group in acetyl-CoA is transferred to the four-carbon compound of oxaloacetate to form the six-carbon compound of citrate. In a series of reactions two carbons in citrate are oxidized to CO2 and the reaction pathway supplies NADH for use in the oxidative phosphorylation and other metabolic processes. The pathway also supplies important precursor metabolites including 2-oxoglutarate. At the end of the cycle the remaining four-carbon part is transformed back to oxaloacetate. According to the genome sequence data, many organisms seem to lack genes for the full cycle, but contain genes for specific segments.

[Modules complete in this genome]
- Citrate cycle, first carbon oxidation, oxaloacetate => 2-oxoglutarate (M00010)
- Citrate cycle, second carbon oxidation, 2-oxoglutarate => oxaloacetate (M00011)
- Gluconeogenesis, oxaloacetate => fructose-6P (M00003)
- Citrate cycle (TCA cycle, Krebs cycle) (M00009)
- Pyruvate oxidation, pyruvate => acetyl-CoA (M00307)
- Methylcitrate cycle (M00982)

[Related pathways]
- Glycolysis / Gluconeogenesis; Ascorbate and aldarate metabolism; Fatty acid biosynthesis; Fatty acid degradation; Oxidative phosphorylation; Arginine biosynthesis; Alanine, aspartate and glutamate metabolism; Valine, leucine and isoleucine degradation; Tyrosine metabolism; D-Amino acid metabolism; Glyoxylate and dicarboxylate metabolism
